Solute transport > primary active transport > ABC superfamily > ABC2 family > subfamily ABCG transporter
Zea mays, MapMan bin assignment (PLAZA 5.0)

Identifier: 24.1.3.2.2
Parent bin: Solute transport > primary active transport > ABC superfamily > ABC2 family

Genes assigned to this bin (52):
- LOC100280909 (uncharacterized LOC100280909)
- LOC100384206 (uncharacterized LOC100384206)
- LOC100285138 (uncharacterized LOC100285138)
- LOC100286184 (ATPase, coupled to transmembrane movement of substances)
- LOC103646334 (ABC transporter G family member 51)
- LOC100281707 (ATPase, coupled to transmembrane movement of substances)
- LOC100280733 (ATP-binding cassette sub-family G member 2)
- LOC103651606 (ABC transporter G family member 10)
- Zm00001eb065380
- LOC103654816 (ABC transporter G family member 39)
- LOC103643524 (ABC transporter G family member 25)
- LOC103640746 (ABC transporter G family member 41)
- LOC103638587 (ABC transporter G family member 42)
- LOC103652678 (ABC transporter G family member 11)
- LOC118476244 (ATP-binding cassette sub-family G member 8)
- LOC103632221 (ABC transporter G family member 11)
- LOC100279509 (uncharacterized LOC100279509)
- LOC100281534 (ABC transporter G family member 10)
- Zm00001eb308800
- LOC100384044 (uncharacterized LOC100384044)
- LOC100501068 (uncharacterized LOC100501068)
- LOC103636522 (ABC transporter G family member 16)
- Zm00001eb308790
- Zm00001eb308910
- LOC100281487 (uncharacterized LOC100281487)
- LOC103632597 (ABC transporter G family member 53)
- Zm00001eb044810
- LOC103632890 (ABC transporter G family member 11)
- LOC100278788 (ABC transporter G family member 16)
- LOC112163603 (uncharacterized LOC112163603)
- LOC100501607 (ABC transporter G family member 16)
- LOC103638541 (ABC transporter G family member 28)
- LOC100194127 (uncharacterized LOC100194127)
- LOC103651251 (ABC transporter G family member 38)
- LOC103652783 (ABC transporter G family member 39)
- LOC103635032 (ABC transporter G family member 48)
- LOC103636060 (ABC transporter G family member 36)
- Zm00001eb037470
- LOC100285145 (ABC transporter-like protein)
- LOC103636062 (ABC transporter G family member 37)
- LOC100384030 (glossy13)
- LOC103633239 (ABC transporter G family member 43)
- LOC103646769 (ABC transporter G family member 25)
- LOC103641492 (ABC transporter G family member 48)
- LOC100285631 (ABC-2 type transporter family protein)
- LOC100281598 (ATPase, coupled to transmembrane movement of substances)
- LOC100194100 (ABC transporter G family member 24)
- LOC100216600 (uncharacterized LOC100216600)
- LOC103629823 (ABC transporter G family member 42)
- LOC103651594 (ABC transporter G family member 37)
- LOC103654425 (ABC transporter G family member 45)
- LOC103627899 (ABC transporter G family member 28)
